One subsystem of EMBL GEMs Dactylococcopsis salina PCC 8305, a genome-scale metabolic model of Dactylococcopsis salina PCC 8305: 23 reactions and 23 genes.
The model file names no subsystems; reactions are grouped by the subsystem or pathway that their identifiers have in BiGG, VMH, KEGG or MetaCyc, so a group may be only a fragment of its pathway.

reaction | equation | compartment | EC | gene rule | PMID
Adenylosuccinate synthase | L-Aspartate + GTP + IMP => N6-(1,2-Dicarboxyethyl)-AMP + GDP + 2 H+ + Phosphate | cytosol | 6.3.4.4 | WP_015230266.1 | -
Adenylsuccinate lyase | N6-(1,2-Dicarboxyethyl)-AMP <=> AMP + Fumarate | cytosol | 4.3.2.2 | WP_015229791.1 | -
Adenylosuccinate lyase | (S)-2-[5-Amino-1-(5-phospho-D-ribosyl)imidazole-4-carboxamido]succinate <=> 5-Amino-1-(5-Phospho-D-ribosyl)imidazole-4-carboxamide + Fumarate | cytosol | 4.3.2.2 | WP_015229791.1 | -
Phosphoribosylaminoimidazolecarboxamide formyltransferase | 10-Formyltetrahydrofolate + 5-Amino-1-(5-Phospho-D-ribosyl)imidazole-4-carboxamide <=> 5-Formamido-1-(5-phospho-D-ribosyl)imidazole-4-carboxamide + 5,6,7,8-Tetrahydrofolate | cytosol | 2.1.2.3 | WP_015230933.1 | -
IMP cyclohydrolase | H2O + IMP <=> 5-Formamido-1-(5-phospho-D-ribosyl)imidazole-4-carboxamide | cytosol | 3.5.4.10 | WP_015230933.1 | -
Phosphoribosylglycinamide formyltransferase | 10-Formyltetrahydrofolate + N1-(5-Phospho-D-ribosyl)glycinamide <=> N2-Formyl-N1-(5-phospho-D-ribosyl)glycinamide + H+ + 5,6,7,8-Tetrahydrofolate | cytosol | 2.1.2.2 | WP_015228740.1 or WP_015229823.1 | -
Phosphoribosylformylglycinamidine synthase | ATP + N2-Formyl-N1-(5-phospho-D-ribosyl)glycinamide + L-Glutamine + H2O => ADP + 2-(Formamido)-N1-(5-phospho-D-ribosyl)acetamidine + L-Glutamate + H+ + Phosphate | cytosol | 6.3.5.3 | WP_015228254.1 or WP_015228631.1 | -
Phosphoribosylaminoimidazole synthase | ATP + 2-(Formamido)-N1-(5-phospho-D-ribosyl)acetamidine => ADP + 5-amino-1-(5-phospho-D-ribosyl)imidazole + 2 H+ + Phosphate | cytosol | 6.3.3.1 | WP_041235704.1 | -
Phosphoribosylaminoimidazole carboxylase | 5-amino-1-(5-phospho-D-ribosyl)imidazole + ATP + Bicarbonate => 5-phosphoribosyl-5-carboxyaminoimidazole + ADP + H+ + Phosphate | cytosol | 6.3.4.18 | WP_015229261.1 | -
Phosphoribosylaminoimidazole carboxylase (mutase rxn) | 5-amino-1-(5-phospho-D-ribosyl)imidazole-4-carboxylate <=> 5-phosphoribosyl-5-carboxyaminoimidazole | cytosol | 5.4.99.18 | WP_015229261.1 | -
Aspartate carbamoyltransferase | L-Aspartate + Carbamoyl phosphate => N-Carbamoyl-L-aspartate + H+ + Phosphate | cytosol | 2.1.3.2 | WP_015228916.1 | -
Dihydroorotase | (S)-Dihydroorotate + H2O <=> N-Carbamoyl-L-aspartate + H+ | cytosol | 3.5.2.3 | WP_015228661.1 or WP_015230205.1 | -
CTP synthase (glutamine) | ATP + L-Glutamine + H2O + UTP => ADP + CTP + L-Glutamate + 2 H+ + Phosphate | cytosol | 6.3.4.2 | WP_015230990.1 | -
Dihydoorotic acid dehydrogenase  irreversible | (S)-Dihydroorotate + O2 => Hydrogen peroxide + Orotate | cytosol | 1.3.99.11 | WP_015229313.1 | -
Orotate phosphoribosyltransferase | Orotidine 5'-phosphate + Diphosphate <=> Orotate + 5-Phospho-alpha-D-ribose 1-diphosphate | cytosol | 2.4.2.10 | WP_015228186.1 | -
Glutamine phosphoribosyldiphosphate amidotransferase | L-Glutamine + H2O + 5-Phospho-alpha-D-ribose 1-diphosphate => L-Glutamate + Diphosphate + 5-Phospho-beta-D-ribosylamine | cytosol | 2.4.2.14 | WP_015230931.1 | -
Phosphoribosylglycinamide synthase | ATP + Glycine + 5-Phospho-beta-D-ribosylamine <=> ADP + N1-(5-Phospho-D-ribosyl)glycinamide + H+ + Phosphate | cytosol | 6.3.4.13 | WP_015230424.1 | -
IMP dehydrogenase | H2O + IMP + Nicotinamide adenine dinucleotide => H+ + Nicotinamide adenine dinucleotide - reduced + Xanthosine 5'-phosphate | cytosol | 1.1.1.205 | WP_015228909.1 or WP_015229774.1 or WP_015230724.1 | -
GMP synthase | ATP + Ammonium + Xanthosine 5'-phosphate => AMP + GMP + 2 H+ + Diphosphate | cytosol | 6.3.5.2 | WP_015229564.1 | -
Guanylate kinase  GMPdATP | DATP + GMP <=> DADP + GDP | cytosol | 2.7.4.8 | - | -
GMP synthase | ATP + L-Glutamine + H2O + Xanthosine 5'-phosphate => AMP + L-Glutamate + GMP + 2 H+ + Diphosphate | cytosol | 6.3.5.2 | WP_015229564.1 | -
Orotidine-5'-phosphate decarboxylase | H+ + Orotidine 5'-phosphate => CO2 + UMP | cytosol | 4.1.1.23 | WP_015230106.1 | -
Phosphoribosylaminoimidazolesuccinocarboxamide synthase | 5-amino-1-(5-phospho-D-ribosyl)imidazole-4-carboxylate + L-Aspartate + ATP => (S)-2-[5-Amino-1-(5-phospho-D-ribosyl)imidazole-4-carboxamido]succinate + ADP + H+ + Phosphate | cytosol | 6.3.2.6 | WP_015228338.1 | -

Subsystem: Purine and Pyrimidine Biosynthesis